Fatty acid biosynthesis in Haloterrigena turkmenica DSM 5511
Subsystem of KBase model GCF_000025325.1, a genome-scale metabolic model of Haloterrigena turkmenica DSM 5511. It holds 21 reactions and 41 genes.
The model file names no subsystems; reactions are grouped by the subsystem or pathway that their identifiers have in BiGG, VMH, KEGG or MetaCyc, so a group may be only a fragment of its pathway.

1. biotin-carboxyl-carrier-protein:carbon-dioxide ligase (ADP-forming), EC 6.3.4.14
   ATP + H2CO3 + Holo-[carboxylase] ⇌ ADP + Phosphate + H+ + Carboxybiotin-carboxyl-carrier protein  (cytosol)
   Genes: HTUR_RS08485 and HTUR_RS13185

2. [Acyl-carrier-protein] acetyltransferase
   CoA + H+ + hexadecanoyl-acp ⇌ Palmitoyl-CoA + ACP  (cytosol)
   Genes: HTUR_RS20285

3. Malonyl-CoA:[acyl-carrier-protein] S-malonyltransferase, EC 2.3.1.39, 2.3.1.85, 2.3.1.86
   H+ + Malonyl-CoA + ACP ⇌ CoA + Malonyl-acyl-carrierprotein-  (cytosol)
   Genes: HTUR_RS20285

4. butyryl-[acyl-carrier protein]:malonyl-[acyl-carrier-protein] C-acyltransferase (decarboxylating), EC 2.3.1.179, 2.3.1.180, 2.3.1.41
   Butyryl-ACP + Malonyl-acyl-carrierprotein- → CO2 + 3-Oxohexanoyl-[acp] + ACP  (cytosol)
   Genes: HTUR_RS20275

5. (3R)-3-Hydroxyhexanoyl-[acyl-carrier-protein]:NADP+ oxidoreductase, EC 1.1.1.100, 2.3.1.85, 2.3.1.86
   NADP + D-3-Hydroxyhexanoyl-[acp] ⇌ NADPH + 3-Oxohexanoyl-[acp]  (cytosol)
   Genes: HTUR_RS16065 and HTUR_RS20700 and HTUR_RS13825 and HTUR_RS19005 and HTUR_RS18960 and HTUR_RS21905 and HTUR_RS17400 and HTUR_RS18745 and HTUR_RS14350 and HTUR_RS21750 and fabG [HTUR_RS13535] and HTUR_RS18820 and HTUR_RS02580 and HTUR_RS20245 and HTUR_RS21990 and HTUR_RS18790 and HTUR_RS18825 and HTUR_RS18635 and HTUR_RS11540 and HTUR_RS02725 and HTUR_RS19000 and HTUR_RS04935 and HTUR_RS12110 and HTUR_RS18995

6. acetyl-CoA:[acyl-carrier-protein] S-acetyltransferase, EC 2.3.1.179, 2.3.1.180, 2.3.1.38
   Acetyl-CoA + ACP ⇌ CoA + Acetyl-ACP  (cytosol)
   Genes: HTUR_RS20275

7. Acyl-[acyl-carrier-protein]:malonyl-[acyl-carrier-protein] C-acyltransferase (decarboxylating), EC 2.3.1.179, 2.3.1.180, 2.3.1.41
   Malonyl-acyl-carrierprotein- + Acetyl-ACP → CO2 + Acetoacetyl-ACP + ACP  (cytosol)
   Genes: HTUR_RS20275

8. (3R)-3-Hydroxybutanoyl-[acyl-carrier protein]:NADP+ oxidoreductase, EC 1.1.1.100, 2.3.1.85, 2.3.1.86
   NADP + (R)-3-Hydroxybutanoyl-[acyl-carrier protein] ⇌ NADPH + Acetoacetyl-ACP  (cytosol)
   Genes: HTUR_RS16065 and HTUR_RS13825 and HTUR_RS20700 and HTUR_RS19005 and HTUR_RS18960 and HTUR_RS21905 and HTUR_RS17400 and HTUR_RS14350 and HTUR_RS18745 and HTUR_RS21750 and fabG [HTUR_RS13535] and HTUR_RS18820 and HTUR_RS02580 and HTUR_RS20245 and HTUR_RS21990 and HTUR_RS18790 and HTUR_RS18825 and HTUR_RS18635 and HTUR_RS11540 and HTUR_RS02725 and HTUR_RS19000 and HTUR_RS04935 and HTUR_RS12110 and HTUR_RS18995

9. fatty-acyl-ACP synthase (n-C14:0ACP), mitochondrial
   H2O + 2 NADP + CO2 + Myristoyl-ACP + ACP → 2 NADPH + 2 H+ + Dodecanoyl-ACP + Malonyl-acyl-carrierprotein-  (cytosol)

10. dodecanoyl-[acyl-carrier-protein]:malonyl-[acyl-carrier-protein] C-acyltransferase (decarboxylating), EC 2.3.1.179, 2.3.1.180, 2.3.1.41
   Dodecanoyl-ACP + Malonyl-acyl-carrierprotein- → CO2 + 3-oxotetradecanoyl-acp + ACP  (cytosol)
   Genes: HTUR_RS20275

11. (3R)-3-Hydroxytetradecanoyl-[acyl-carrier-protein]:NADP+ oxidoreductase, EC 1.1.1.100, 2.3.1.85, 2.3.1.86
   NADP + HMA ⇌ NADPH + 3-oxotetradecanoyl-acp  (cytosol)
   Genes: HTUR_RS16065 and HTUR_RS20700 and HTUR_RS13825 and HTUR_RS19005 and HTUR_RS18960 and HTUR_RS21905 and HTUR_RS17400 and HTUR_RS18745 and HTUR_RS14350 and HTUR_RS21750 and fabG [HTUR_RS13535] and HTUR_RS18820 and HTUR_RS02580 and HTUR_RS20245 and HTUR_RS21990 and HTUR_RS18790 and HTUR_RS18825 and HTUR_RS18635 and HTUR_RS11540 and HTUR_RS02725 and HTUR_RS19000 and HTUR_RS04935 and HTUR_RS12110 and HTUR_RS18995

12. hexanoyl-[acyl-carrier protein]:malonyl-[acyl-carrier-protein] C-acyltransferase (decarboxylating), EC 2.3.1.179, 2.3.1.180, 2.3.1.41
   H+ + Hexanoyl-ACP + Malonyl-acyl-carrierprotein- → CO2 + 3-oxooctanoyl-acp + ACP  (cytosol)
   Genes: HTUR_RS20275

13. (3R)-3-Hydroxyoctanoyl-[acyl-carrier-protein]:NADP+ oxidoreductase, EC 1.1.1.100, 2.3.1.85, 2.3.1.86
   NADP + (R)-3-Hydroxyoctanoyl-[acyl-carrier protein] ⇌ NADPH + H+ + 3-oxooctanoyl-acp  (cytosol)
   Genes: HTUR_RS16065 and HTUR_RS20700 and HTUR_RS13825 and HTUR_RS19005 and HTUR_RS18960 and HTUR_RS21905 and HTUR_RS17400 and HTUR_RS18745 and HTUR_RS14350 and HTUR_RS21750 and fabG [HTUR_RS13535] and HTUR_RS18820 and HTUR_RS02580 and HTUR_RS20245 and HTUR_RS21990 and HTUR_RS18790 and HTUR_RS18825 and HTUR_RS18635 and HTUR_RS11540 and HTUR_RS02725 and HTUR_RS19000 and HTUR_RS04935 and HTUR_RS12110 and HTUR_RS18995

14. Decanoyl-[acyl-carrier protein]:malonyl-[acyl-carrier-protein] C-acyltransferase (decarboxylating), EC 2.3.1.179, 2.3.1.180, 2.3.1.41
   Decanoyl-ACP + Malonyl-acyl-carrierprotein- → CO2 + 3-oxododecanoyl-acp + ACP  (cytosol)
   Genes: HTUR_RS20275

15. (3R)-3-Hydroxydodecanoyl-[acyl-carrier-protein]:NADP+ oxidoreductase, EC 1.1.1.100, 2.3.1.85, 2.3.1.86
   NADP + D-3-Hydroxydodecanoyl-[acp] ⇌ NADPH + 3-oxododecanoyl-acp  (cytosol)
   Genes: HTUR_RS16065 and HTUR_RS13825 and HTUR_RS20700 and HTUR_RS19005 and HTUR_RS18960 and HTUR_RS21905 and HTUR_RS17400 and HTUR_RS14350 and HTUR_RS18745 and HTUR_RS21750 and fabG [HTUR_RS13535] and HTUR_RS18820 and HTUR_RS02580 and HTUR_RS20245 and HTUR_RS21990 and HTUR_RS18790 and HTUR_RS18825 and HTUR_RS18635 and HTUR_RS11540 and HTUR_RS02725 and HTUR_RS19000 and HTUR_RS04935 and HTUR_RS12110 and HTUR_RS18995

16. Tetradecanoyl-[acyl-carrier protein]:malonyl-[acyl-carrier-protein] C-acyltransferase (decarboxylating), EC 2.3.1.179, 2.3.1.180, 2.3.1.41
   Myristoyl-ACP + Malonyl-acyl-carrierprotein- → CO2 + 3-oxohexadecanoyl-acp + ACP  (cytosol)
   Genes: HTUR_RS20275

17. (3R)-3-Hydroxypalmitoyl-[acyl-carrier-protein]:NADP+ oxidoreductase, EC 1.1.1.100, 2.3.1.85, 2.3.1.86
   NADP + R-3-hydroxypalmitoyl-acyl-carrierprotein- ⇌ NADPH + 3-oxohexadecanoyl-acp  (cytosol)
   Genes: HTUR_RS16065 and HTUR_RS13825 and HTUR_RS20700 and HTUR_RS19005 and HTUR_RS18960 and HTUR_RS21905 and HTUR_RS17400 and HTUR_RS14350 and HTUR_RS18745 and HTUR_RS21750 and fabG [HTUR_RS13535] and HTUR_RS18820 and HTUR_RS02580 and HTUR_RS20245 and HTUR_RS21990 and HTUR_RS18790 and HTUR_RS18825 and HTUR_RS18635 and HTUR_RS11540 and HTUR_RS02725 and HTUR_RS19000 and HTUR_RS04935 and HTUR_RS12110 and HTUR_RS18995

18. Octanoyl-[acyl-carrier protein]:malonyl-[acyl-carrier-protein] C-acyltransferase (decarboxylating), EC 2.3.1.179, 2.3.1.180, 2.3.1.41
   Octanoyl-ACP + Malonyl-acyl-carrierprotein- → CO2 + 3-oxodecanoyl-acp + ACP  (cytosol)
   Genes: HTUR_RS20275

19. (3R)-3-Hydroxydecanoyl-[acyl-carrier-protein]:NADP+ oxidoreductase, EC 1.1.1.100, 2.3.1.85, 2.3.1.86
   NADP + (R)-3-Hydroxydecanoyl-[acyl-carrier protein] ⇌ NADPH + H+ + 3-oxodecanoyl-acp  (cytosol)
   Genes: HTUR_RS16065 and HTUR_RS20700 and HTUR_RS13825 and HTUR_RS19005 and HTUR_RS18960 and HTUR_RS21905 and HTUR_RS17400 and HTUR_RS18745 and HTUR_RS14350 and HTUR_RS21750 and fabG [HTUR_RS13535] and HTUR_RS18820 and HTUR_RS02580 and HTUR_RS20245 and HTUR_RS21990 and HTUR_RS18790 and HTUR_RS18825 and HTUR_RS18635 and HTUR_RS11540 and HTUR_RS02725 and HTUR_RS19000 and HTUR_RS04935 and HTUR_RS12110 and HTUR_RS18995

20. fatty-acid--CoA ligase (hexadecenoate), peroxisomal
   ATP + CoA + hexadecenoate → PPi + AMP + Hexadecenoyl-CoA  (cytosol)
   Genes: HTUR_RS18695 and HTUR_RS19735 and HTUR_RS12635 and HTUR_RS18710 and HTUR_RS06885 and HTUR_RS16520 and HTUR_RS07895 and HTUR_RS11545 and HTUR_RS18795 and HTUR_RS10280 and HTUR_RS18875 and HTUR_RS04785 and HTUR_RS01850

21. Palmitate:CoA ligase (AMP-forming), EC 6.2.1.3
   ATP + CoA + Palmitate → PPi + AMP + H+ + Palmitoyl-CoA  (cytosol)
   Genes: HTUR_RS18695 and HTUR_RS19735 and HTUR_RS12635 and HTUR_RS18710 and HTUR_RS06885 and HTUR_RS16520 and HTUR_RS04785 and HTUR_RS07895 and HTUR_RS11545 and HTUR_RS10280 and HTUR_RS18875 and HTUR_RS18795 and HTUR_RS01850

Genes: HTUR_RS20275, HTUR_RS08485, HTUR_RS13185, HTUR_RS20285, HTUR_RS16065, HTUR_RS13825, HTUR_RS20700, HTUR_RS19005, HTUR_RS18960, HTUR_RS21905, HTUR_RS17400, HTUR_RS14350, HTUR_RS18745, HTUR_RS21750, fabG, HTUR_RS18820, HTUR_RS02580, HTUR_RS20245, HTUR_RS21990, HTUR_RS18790, HTUR_RS18825, HTUR_RS18635, HTUR_RS11540, HTUR_RS02725, HTUR_RS19000, HTUR_RS04935, HTUR_RS12110, HTUR_RS18995, HTUR_RS18695, HTUR_RS19735, HTUR_RS12635, HTUR_RS18710, HTUR_RS06885, HTUR_RS16520, HTUR_RS07895, HTUR_RS11545, HTUR_RS18795, HTUR_RS10280, HTUR_RS18875, HTUR_RS04785, HTUR_RS01850